One subsystem of ecModel (Yeast-Species-GEMs, ec_Naumovozyma_castellii_GEM), a genome-scale metabolic model of Naumovozyma castellii: 32 reactions and 12 genes.

1. catalase, EC 1.11.1.6
   2 hydrogen peroxide -> 2 H2O + oxygen  (cytoplasm)
   Genes: CTT1

2. L-lactaldehyde:NADP+ 1-oxidoreductase, EC 1.1.1.-, 1.1.1.21, 1.1.1.265, 1.1.1.283
   H+ + methylglyoxal + NADPH -> (S)-lactaldehyde + NADP(+)  (cytoplasm)
   Genes: GRE3 or GRE2

3. phosphatidylinositol 4-kinase (1-16:0, 2-16:1), cell envelope, EC 2.7.1.67
   ATP + 1-phosphatidyl-1D-myo-inositol (1-16:0, 2-16:1) -> H+ + ADP + 1-phosphatidyl-1D-myo-inositol 4-phosphate (1-16:0, 2-16:1)  (cell envelope)
   Genes: LSB6 or STT4

4. PI 4-P 5-kinase (1-16:0, 2-16:1), cell envelope, EC 2.7.1.68
   ATP + 1-phosphatidyl-1D-myo-inositol 4-phosphate (1-16:0, 2-16:1) -> H+ + ADP + 1-phosphatidyl-1D-myo-inositol 4,5-bisphosphate (1-16:0, 2-16:1)  (cell envelope)
   Genes: MSS4

5. phosphatidylinositol 4-kinase (1-16:1, 2-16:1), cell envelope, EC 2.7.1.67
   ATP + 1-phosphatidyl-1D-myo-inositol (1-16:1, 2-16:1) -> H+ + ADP + 1-phosphatidyl-1D-myo-inositol 4-phosphate (1-16:1, 2-16:1)  (cell envelope)
   Genes: LSB6 or STT4

6. PI 4-P 5-kinase (1-16:1, 2-16:1), cell envelope, EC 2.7.1.68
   ATP + 1-phosphatidyl-1D-myo-inositol 4-phosphate (1-16:1, 2-16:1) -> H+ + ADP + 1-phosphatidyl-1D-myo-inositol 4,5-bisphosphate (1-16:1, 2-16:1)  (cell envelope)
   Genes: MSS4

7. phosphatidylinositol 4-kinase (1-18:0, 2-16:1), cell envelope, EC 2.7.1.67
   ATP + 1-phosphatidyl-1D-myo-inositol (1-18:0, 2-16:1) -> H+ + ADP + 1-phosphatidyl-1D-myo-inositol 4-phosphate (1-18:0, 2-16:1)  (cell envelope)
   Genes: LSB6 or STT4

8. PI 4-P 5-kinase (1-18:0, 2-16:1), cell envelope, EC 2.7.1.68
   ATP + 1-phosphatidyl-1D-myo-inositol 4-phosphate (1-18:0, 2-16:1) -> H+ + ADP + 1-phosphatidyl-1D-myo-inositol 4,5-bisphosphate (1-18:0, 2-16:1)  (cell envelope)
   Genes: MSS4

9. phosphatidylinositol 4-kinase (1-18:1, 2-16:1), cell envelope, EC 2.7.1.67
   ATP + 1-phosphatidyl-1D-myo-inositol (1-18:1, 2-16:1) -> H+ + ADP + 1-phosphatidyl-1D-myo-inositol 4-phosphate (1-18:1, 2-16:1)  (cell envelope)
   Genes: LSB6 or STT4

10. PI 4-P 5-kinase (1-18:1, 2-16:1), cell envelope, EC 2.7.1.68
   ATP + 1-phosphatidyl-1D-myo-inositol 4-phosphate (1-18:1, 2-16:1) -> H+ + ADP + 1-phosphatidyl-1D-myo-inositol 4,5-bisphosphate (1-18:1, 2-16:1)  (cell envelope)
   Genes: MSS4

11. phosphatidylinositol 4-kinase (1-16:0, 2-18:1), cell envelope, EC 2.7.1.67
   ATP + 1-phosphatidyl-1D-myo-inositol (1-16:0, 2-18:1) -> H+ + ADP + 1-phosphatidyl-1D-myo-inositol 4-phosphate (1-16:0, 2-18:1)  (cell envelope)
   Genes: LSB6 or STT4

12. PI 4-P 5-kinase (1-16:0, 2-18:1), cell envelope, EC 2.7.1.68
   ATP + 1-phosphatidyl-1D-myo-inositol 4-phosphate (1-16:0, 2-18:1) -> H+ + ADP + 1-phosphatidyl-1D-myo-inositol 4,5-bisphosphate (1-16:0, 2-18:1)  (cell envelope)
   Genes: MSS4

13. phosphatidylinositol 4-kinase (1-16:1, 2-18:1), cell envelope, EC 2.7.1.67
   ATP + 1-phosphatidyl-1D-myo-inositol (1-16:1, 2-18:1) -> H+ + ADP + 1-phosphatidyl-1D-myo-inositol 4-phosphate (1-16:1, 2-18:1)  (cell envelope)
   Genes: LSB6 or STT4

14. PI 4-P 5-kinase (1-16:1, 2-18:1), cell envelope, EC 2.7.1.68
   ATP + 1-phosphatidyl-1D-myo-inositol 4-phosphate (1-16:1, 2-18:1) -> H+ + ADP + 1-phosphatidyl-1D-myo-inositol 4,5-bisphosphate (1-16:1, 2-18:1)  (cell envelope)
   Genes: MSS4

15. phosphatidylinositol 4-kinase (1-18:0, 2-18:1), cell envelope, EC 2.7.1.67
   ATP + 1-phosphatidyl-1D-myo-inositol (1-18:0, 2-18:1) -> H+ + ADP + 1-phosphatidyl-1D-myo-inositol 4-phosphate (1-18:0, 2-18:1)  (cell envelope)
   Genes: LSB6 or STT4

16. PI 4-P 5-kinase (1-18:0, 2-18:1), cell envelope, EC 2.7.1.68
   ATP + 1-phosphatidyl-1D-myo-inositol 4-phosphate (1-18:0, 2-18:1) -> H+ + ADP + 1-phosphatidyl-1D-myo-inositol 4,5-bisphosphate (1-18:0, 2-18:1)  (cell envelope)
   Genes: MSS4

17. phosphatidylinositol 4-kinase (1-18:1, 2-18:1), cell envelope, EC 2.7.1.67
   ATP + 1-phosphatidyl-1D-myo-inositol (1-18:1, 2-18:1) -> H+ + ADP + 1-phosphatidyl-1D-myo-inositol 4-phosphate (1-18:1, 2-18:1)  (cell envelope)
   Genes: LSB6 or STT4

18. PI 4-P 5-kinase (1-18:1, 2-18:1), cell envelope, EC 2.7.1.68
   ATP + 1-phosphatidyl-1D-myo-inositol 4-phosphate (1-18:1, 2-18:1) -> H+ + ADP + 1-phosphatidyl-1D-myo-inositol 4,5-bisphosphate (1-18:1, 2-18:1)  (cell envelope)
   Genes: MSS4

19. PI 4-P 5-kinase (1-16:0, 2-16:1), nucleus, EC 2.7.1.68
   ATP + 1-phosphatidyl-1D-myo-inositol 4-phosphate (1-16:0, 2-16:1) -> ADP + H+ + 1-phosphatidyl-1D-myo-inositol 4,5-bisphosphate (1-16:0, 2-16:1)  (nucleus)
   Genes: MSS4

20. PI 4-P 5-kinase (1-16:1, 2-16:1), nucleus, EC 2.7.1.68
   ATP + 1-phosphatidyl-1D-myo-inositol 4-phosphate (1-16:1, 2-16:1) -> ADP + H+ + 1-phosphatidyl-1D-myo-inositol 4,5-bisphosphate (1-16:1, 2-16:1)  (nucleus)
   Genes: MSS4

21. PI 4-P 5-kinase (1-18:0, 2-16:1), nucleus, EC 2.7.1.68
   ATP + 1-phosphatidyl-1D-myo-inositol 4-phosphate (1-18:0, 2-16:1) -> ADP + H+ + 1-phosphatidyl-1D-myo-inositol 4,5-bisphosphate (1-18:0, 2-16:1)  (nucleus)
   Genes: MSS4

22. PI 4-P 5-kinase (1-18:1, 2-16:1), nucleus, EC 2.7.1.68
   ATP + 1-phosphatidyl-1D-myo-inositol 4-phosphate (1-18:1, 2-16:1) -> ADP + H+ + 1-phosphatidyl-1D-myo-inositol 4,5-bisphosphate (1-18:1, 2-16:1)  (nucleus)
   Genes: MSS4

23. PI 4-P 5-kinase (1-16:0, 2-18:1), nucleus, EC 2.7.1.68
   ATP + 1-phosphatidyl-1D-myo-inositol 4-phosphate (1-16:0, 2-18:1) -> ADP + H+ + 1-phosphatidyl-1D-myo-inositol 4,5-bisphosphate (1-16:0, 2-18:1)  (nucleus)
   Genes: MSS4

24. PI 4-P 5-kinase (1-16:1, 2-18:1), nucleus, EC 2.7.1.68
   ATP + 1-phosphatidyl-1D-myo-inositol 4-phosphate (1-16:1, 2-18:1) -> ADP + H+ + 1-phosphatidyl-1D-myo-inositol 4,5-bisphosphate (1-16:1, 2-18:1)  (nucleus)
   Genes: MSS4

25. PI 4-P 5-kinase (1-18:0, 2-18:1), nucleus, EC 2.7.1.68
   ATP + 1-phosphatidyl-1D-myo-inositol 4-phosphate (1-18:0, 2-18:1) -> ADP + H+ + 1-phosphatidyl-1D-myo-inositol 4,5-bisphosphate (1-18:0, 2-18:1)  (nucleus)
   Genes: MSS4

26. PI 4-P 5-kinase (1-18:1, 2-18:1), nucleus, EC 2.7.1.68
   ATP + 1-phosphatidyl-1D-myo-inositol 4-phosphate (1-18:1, 2-18:1) -> ADP + H+ + 1-phosphatidyl-1D-myo-inositol 4,5-bisphosphate (1-18:1, 2-18:1)  (nucleus)
   Genes: MSS4

27. 1,3-beta-glucan synthase (arm)
   UDP-D-glucose -> pmet_r_0005  (cytoplasm)
   Genes: GSC2 or FKS3 or (FKS1 and ELO2)

28. 1,3-beta-glucan synthase (No1)
   pmet_r_0005 [cytoplasm] + 2.0129e-05 prot_G0VKL8 [cytoplasm] -> (1->3)-beta-D-glucan [cell envelope] + H+ [cytoplasm] + UDP [cytoplasm]
   Genes: GSC2

29. 1,3-beta-glucan synthase (No2)
   pmet_r_0005 [cytoplasm] + 2.0129e-05 prot_G0VAQ8 [cytoplasm] -> (1->3)-beta-D-glucan [cell envelope] + H+ [cytoplasm] + UDP [cytoplasm]
   Genes: ELO2

30. catalase (No1)
   2 hydrogen peroxide [peroxisome] + 2.2222e-09 prot_G0VBK4 [cytoplasm] -> 2 H2O [peroxisome] + oxygen [peroxisome]
   Genes: CTA1

31. glycerol-3-phosphate dehydrogenase (NAD) (No1)
   dihydroxyacetone phosphate + H+ + NADH + 7.1225e-07 prot_G0VK39 -> glycerol 3-phosphate + NAD  (cytoplasm)
   Genes: NCAS0I02050

32. glycerol-3-phosphate dehydrogenase (NAD) (No1)
   dihydroxyacetone phosphate [mitochondrion] + H+ [mitochondrion] + NADH [mitochondrion] + 7.1225e-07 prot_G0VK39 [cytoplasm] -> glycerol 3-phosphate [mitochondrion] + NAD [mitochondrion]
   Genes: NCAS0I02050

Subsystem: MAPK signaling pathway - yeast